Organism: Sphingomonas alpina. Proteins placed by automatic annotation (unreviewed entries).

Sub-pathway: (R)-lactate from methylglyoxal
Step 2 of 2: hydroxyacylglutathione hydrolase (EC 3.1.2.6). Genes: gloB (H3Z74_01555, A0A7H0LJW5)
  an S-(2-hydroxyacyl)glutathione + H2O = a 2-hydroxy carboxylate + glutathione + H(+) [RHEA:21864]

Pathway: methylglyoxal degradation (secondary metabolite metabolism) in Sphingomonas alpina.
